Organism: Pandion haliaetus. Proteins placed by automatic annotation (unreviewed entries).

Sub-pathway: acetoacetate and fumarate from L-phenylalanine
Step 1 of 6: phenylalanine 4-monooxygenase (EC 1.14.16.1). Genes: Pah (PANHAL_R09693, A0A7L2WPG1)
  (6R)-L-erythro-5,6,7,8-tetrahydrobiopterin + L-phenylalanine + O2 = (4aS,6R)-4a-hydroxy-L-erythro-5,6,7,8-tetrahydrobiopterin + L-tyrosine [RHEA:20273]
Step 2 of 6: tyrosine transaminase (EC 2.6.1.5); aromatic-amino-acid transaminase (EC 2.6.1.57). Genes: Tat (PANHAL_R10779, A0A7L2W4M0)
  L-tyrosine + 2-oxoglutarate = 3-(4-hydroxyphenyl)pyruvate + L-glutamate [RHEA:15093]
Step 4 of 6: homogentisate 1,2-dioxygenase (EC 1.13.11.5). Genes: Hgd (PANHAL_R10930, A0A7L2WB48)
  homogentisate + O2 = 4-maleylacetoacetate + H(+) [RHEA:15449]
Step 5 of 6: maleylacetoacetate isomerase (EC 5.2.1.2); glutathione transferase (EC 2.5.1.18). Genes: Gstz1 (PANHAL_R04475, A0A7L2WFJ8)
  4-maleylacetoacetate = 4-fumarylacetoacetate [RHEA:14817]
  RX + glutathione = an S-substituted glutathione + a halide anion + H(+) [RHEA:16437]
Step 6 of 6: fumarylacetoacetase (EC 3.7.1.2). Genes: Fah (PANHAL_R06020, A0A7L2X0Z9)
  4-fumarylacetoacetate + H2O = acetoacetate + fumarate + H(+) [RHEA:10244]

Pathway: L-phenylalanine degradation (amino-acid degradation) in Pandion haliaetus.
